Organism: Consotaella salsifontis. Proteins placed by automatic annotation (unreviewed entries).

Member: L-erythrulose-1-phosphate isomerase (EC 5.3.1.33). Genes: tpiA (SAMN05428963_11665, A0A1T4SZX7), SAMN05428963_12629 (A0A1T4TET7)
  L-erythrulose 1-phosphate = D-erythrulose 4-phosphate [RHEA:49588]

Pathway: erythritol degradation (carbohydrate metabolism) in Consotaella salsifontis.
